One subsystem of EMBL GEMs Bacillus lonarensis 25nlg, a genome-scale metabolic model of Bacillus lonarensis 25nlg: 5 reactions and 4 genes.
The model file names no subsystems; reactions are grouped by the subsystem or pathway that their identifiers have in BiGG, VMH, KEGG or MetaCyc, so a group may be only a fragment of its pathway.

1. Glycerol-3-phosphate dehydrogenase (ubiquinone-8)
   Glycerol 3-phosphate + Ubiquinone-8 → Dihydroxyacetone phosphate + Ubiquinol-8  (cytosol)
   Genes: WP_090774848.1

2. Glycerol-3-phosphate dehydrogenase (menaquinone-8)
   Glycerol 3-phosphate + Menaquinone 8 → Dihydroxyacetone phosphate + Menaquinol 8  (cytosol)
   Genes: WP_090774848.1

3. Glycerol-3-phosphate dehydrogenase (demethylmenaquinone-8), EC 1.1.99.5
   2-Demethylmenaquinone 8 + Glycerol 3-phosphate → 2-Demethylmenaquinol 8 + Dihydroxyacetone phosphate  (cytosol)
   Genes: WP_090774848.1

4. Nitrate reductase (Ubiquinol-8)
   2 H+ [cytosol] + Nitrate [cytosol] + Ubiquinol-8 [cytosol] → H2O [cytosol] + Nitrite [cytosol] + Ubiquinone-8 [cytosol] + 2 H+ [extracellular space]

5. Thioredoxin reductase (NADPH), EC 1.8.1.9
   H+ + Nicotinamide adenine dinucleotide phosphate - reduced + Oxidized thioredoxin → Nicotinamide adenine dinucleotide phosphate + Reduced thioredoxin  (cytosol)
   Genes: WP_090774631.1 or WP_090774828.1 or WP_090775309.1

Subsystem: Oxidative Phosphorylation